Organism: Ancylobacter pratisalsi. Proteins placed by automatic annotation (unreviewed entries).

Sub-pathway: CO(2) and NH(3) from urea (urease route)
Step 1 of 1: urease (EC 3.5.1.5). Genes: ureC (G3A50_00970, A0A6P1YHI6), ureA (G3A50_00975, A0A6P1YI83), G3A50_22350 (A0A6P1YSW3), ureC (G3A50_22355, A0A6P1YT62)
  urea + 2 H2O + H(+) = hydrogencarbonate + 2 NH4(+) [RHEA:20557]

Pathway: urea degradation (nitrogen metabolism) in Ancylobacter pratisalsi.
